AGORA2 Leptotrichia buccalis C 1013 b: Glycolysis/gluconeogenesis
Organism: Leptotrichia buccalis C 1013 b
28 reactions and 29 genes.
Reactions are grouped by the subsystem they have in other AGORA2 strains.

reaction | equation | compartment | EC | gene rule | PMID
6PHBG: 6-phospho-beta-glucosidase | Water + Salicin 6-phosphate → 2-(Hydroxymethyl)phenol + D-Glucose 6-phosphate | cytoplasm | 3.2.1.86 | g.1972.peg.193 or g.1972.peg.1885 | -
G6PI: alpha-D-Glucose 6-phosphate ketol-isomerase | D-Glucose 6-phosphate ⇌ beta-D-glucose 6-phosphate | cytoplasm | 5.3.1.9 | g.1972.peg.1651 | -
G6PI3: beta-D-Glucose 6-phosphate ketol-isomerase | beta-D-glucose 6-phosphate ⇌ D-Fructose 6-phosphate | cytoplasm | 5.3.1.9 | g.1972.peg.1651 | -
PFK: Phosphofructokinase | ATP + D-Fructose 6-phosphate → ADP + D-Fructose 1,6-bisphosphate + proton | cytoplasm | 2.7.1.11 | 523794.5.887_22.peg | -
FBA: Fructose-Bisphosphate Aldolase | D-Fructose 1,6-bisphosphate ⇌ Dihydroxyacetone phosphate + Glyceraldehyde 3-phosphate | cytoplasm | 4.1.2.13 | 523794.5.1808_4.peg or 523794.5.2222_5.peg | -
TPI: Triose-Phosphate Isomerase | Dihydroxyacetone phosphate ⇌ Glyceraldehyde 3-phosphate | cytoplasm | 5.3.1.1 | 523794.5.1824_45.peg | -
GAPD: Glyceraldehyde-3-Phosphate Dehydrogenase | Glyceraldehyde 3-phosphate + Nicotinamide adenine dinucleotide + hydrogenphosphate ⇌ 3-Phospho-D-glyceroyl phosphate + proton + Nicotinamide adenine dinucleotide - reduced | cytoplasm | 1.2.1.12, 1.2.1.59 | - | -
DPGM: Diphosphoglyceromutase | 3-Phospho-D-glyceroyl phosphate ⇌ 2,3-bisphosphonato-D-glycerate(5-) + proton | cytoplasm | 5.4.2.4 | g.1972.peg.1900 | -
GAPD_NADP: D-Glyceraldehyde-3-phosphate:NADP+ oxidoreductase(phosphorylating) | Glyceraldehyde 3-phosphate + Nicotinamide adenine dinucleotide phosphate + hydrogenphosphate ⇌ 3-Phospho-D-glyceroyl phosphate + proton + Nicotinamide adenine dinucleotide phosphate - reduced | cytoplasm | 1.2.1.13, 1.2.1.59 | 523794.5.2100_12.peg | -
PGK: Phosphoglycerate Kinase | 3-Phospho-D-glycerate + ATP ⇌ 3-Phospho-D-glyceroyl phosphate + ADP | cytoplasm | 2.7.2.3 | 523794.5.304_30.peg | -
PGI: Glucose-6-Phosphate Isomerase | D-Glucose 6-phosphate ⇌ D-Fructose 6-phosphate | cytoplasm | 5.3.1.9 | 523794.5.2164_27.peg | -
PGMT: Phosphoglucomutase | D-Glucose 1-phosphate ⇌ D-Glucose 6-phosphate | cytoplasm | 5.4.2.2, 5.4.2.5, 5.4.2.8 | g.1972.peg.1784 | -
6PHBG2: Salicin 6 phosphate glucohydrolase | Water + Salicin 6-phosphate → 2-(Hydroxymethyl)phenol + beta-D-glucose 6-phosphate | cytoplasm | 3.2.1.86 | g.1972.peg.193 or g.1972.peg.1885 or g.1972.peg.193 or g.1972.peg.1885 | -
AB6PGH: Arbutin 6-phosphate glucohydrolase | Arbutin 6-phosphate + Water → D-Glucose 6-phosphate + Hydroquinone | cytoplasm | 3.2.1.86 | g.1972.peg.193 or g.1972.peg.1885 | -
AB6PGH2: Arbutin 6-phosphate glucohydrolase | Arbutin 6-phosphate + Water → beta-D-glucose 6-phosphate + Hydroquinone | cytoplasm | 3.2.1.86 | g.1972.peg.1885 or g.1972.peg.193 or g.1972.peg.193 or g.1972.peg.1885 | -
ALCD2x: alcohol dehydrogenase (ethanol) | Ethanol + Nicotinamide adenine dinucleotide ⇌ Acetaldehyde + proton + Nicotinamide adenine dinucleotide - reduced | cytoplasm | 1.1.1.1, 1.1.1.71 | g.1972.peg.1220 or g.1972.peg.2113 or g.1972.peg.1371 or g.1972.peg.1220 or g.1972.peg.2113 or g.1972.peg.1371 | -
BGLA1: 6-phospho-beta-glucosidase | 6-Phospho-beta-D-glucosyl-(1,4)-D-glucose + Water → D-Glucose 6-phosphate + D-glucose | cytoplasm | 3.2.1.86 | g.1972.peg.193 or g.1972.peg.1885 or g.1972.peg.1885 or g.1972.peg.193 | -
HEX1: Hexokinase (D-Glucose:ATP) | ATP + D-glucose → ADP + D-Glucose 6-phosphate + proton | cytoplasm | 2.7.1.1, 2.7.1.2 | g.1972.peg.559 | -
ENO: Enolase | D-Glycerate 2-phosphate ⇌ Water + Phosphoenolpyruvate | cytoplasm | 4.2.1.11 | 523794.5.1983_3.peg | -
PYK: Pyruvate Kinase | ADP + proton + Phosphoenolpyruvate → ATP + Pyruvate | cytoplasm | 2.7.1.40 | 523794.5.888_36.peg | -
LDH_L: L-Lactate Dehydrogenase | L-lactate + Nicotinamide adenine dinucleotide ⇌ proton + Nicotinamide adenine dinucleotide - reduced + Pyruvate | cytoplasm | 1.1.1.27 | - | -
FRUK: fructose-1-phosphate kinase | ATP + D-Fructose 1-phosphate → ADP + D-Fructose 1,6-bisphosphate + proton | cytoplasm | 2.7.1.56 | 523794.5.peg.578 | -
GLGC: glucose-1-phosphate adenylyltransferase | ATP + D-Glucose 1-phosphate + proton → ADP alpha-D-glucoside(2-) + Diphosphate | cytoplasm | 2.7.7.27 | unknown gene and g.1972.peg.1970 | -
HEXb: ATPD-glucose 6-phosphotransferase | ATP + beta D-glucose → ADP + beta-D-glucose 6-phosphate + proton | cytoplasm | 2.7.1.1 | g.1972.peg.559 | -
PDHbr: pyruvate dehydrogenase (dihydrolipoamide) reversible | S-Acetyldihydrolipoamide + Coenzyme A ⇌ Acetyl-CoA + dihydrolipoamide | cytoplasm | 2.3.1.12 | g.1972.peg.1114 | -
PDHc: pyruvate dehydrogenase (dihydrolipoamide dehydrogenase) | dihydrolipoamide + Nicotinamide adenine dinucleotide → proton + lipoamide + Nicotinamide adenine dinucleotide - reduced | cytoplasm | 1.8.1.4 | g.1972.peg.1119 or g.1972.peg.682 | -
PFK_2: Phosphofructokinase | ATP + D-Tagatose 6-phosphate → ADP + proton + D-Tagatose 1,6-biphosphate | cytoplasm | 2.7.1.11 | (g.1972.peg.1195 and g.1972.peg.1547) or g.1972.peg.2178 or g.1972.peg.589 | -
PGM: Phosphoglycerate Mutase | D-Glycerate 2-phosphate ⇌ 3-Phospho-D-glycerate | cytoplasm | 5.4.2.1, 5.4.2.11, 5.4.2.12 | 523794.5.1830_34.peg or 523794.5.2065_33.peg | -